Organism: Nitrospira defluvii. Proteins placed by automatic annotation (unreviewed entries).

Sub-pathway: prephenate from chorismate
Step 1 of 1: chorismate mutase (EC 5.4.99.5); prephenate dehydratase (EC 4.2.1.51). Genes: pheA (NIDE0419, D8PAD7)
  chorismate = prephenate [RHEA:13897]
  prephenate + H(+) = 3-phenylpyruvate + CO2 + H2O [RHEA:21648]

Pathway: prephenate biosynthesis (metabolic intermediate biosynthesis) in Nitrospira defluvii.
